# Protein translocation > plasmodesmata intercellular trafficking > regulatory protein (MPB2C)

Organism: Sequoiadendron giganteum
Source: MapMan bin assignment (PLAZA 5.0)

Genes assigned to this bin (1):
- SEGI_36320

Identifier: 23.6.2
Parent bin: Protein translocation > plasmodesmata intercellular trafficking
